Clusters of the STRING functional association network
Organism: Blastomyces parvus
Each line gives the genes, then the name.

GX51_08104 (Uncharacterized protein); GX51_07701 (Cytochrome c heme lyase); GX51_07146 (F-box domain-containing protein); GX51_04212 (Sidoreflexin); GX51_01590 (Cytochrome c heme lyase); GX51_01235 (Uncharacterized protein) -> Holocytochrome-c synthase activity, and Lysine methyltransferase
GX51_07352 (23S rRNA (-N6)-methyltransferase); GX51_05215 (Uncharacterized protein); GX51_05117 (Alkylated DNA repair protein AlkB); GX51_04657 (Uncharacterized protein); GX51_01201 (Fe2OG dioxygenase domain-containing protein) -> 2OG-Fe(II) oxygenase superfamily, and mRNA methyltransferase activity
GX51_07957 (Uncharacterized protein); GX51_08283 (Uncharacterized protein); GX51_06961 (Uncharacterized protein); GX51_08246 (Uncharacterized protein); GX51_08145 (Uncharacterized protein); GX51_08081 (Glutaredoxin domain-containing protein); GX51_07756 (Uncharacterized protein); GX51_07382 (GAT domain-containing protein); GX51_07254 (Uncharacterized protein); GX51_07249 (Uncharacterized protein); GX51_06928 (Uncharacterized protein); GX51_05097 (AAT family amino acid transporter); GX51_06496 (Magnesium transporter); GX51_06339 (SUZ domain-containing protein); GX51_05841 (Uncharacterized protein); GX51_05821 (Uncharacterized protein); GX51_05662 (FAS1 domain-containing protein); GX51_05637 (Uncharacterized protein); GX51_05736 (AA_permease domain-containing protein); GX51_05746 (Uncharacterized protein); GX51_05638 (Uncharacterized protein); GX51_05587 (Uncharacterized protein); GX51_05584 (Uncharacterized protein); GX51_03948 (Amidase); GX51_05531 (Alpha-1,3-glucan synthase); GX51_05369 (AA_permease domain-containing protein); GX51_05006 (Uncharacterized protein); GX51_05116 (Amidase); GX51_04971 (AAT family amino acid transporter); GX51_04837 (AA_permease domain-containing protein); GX51_04658 (Uncharacterized protein); GX51_04433 (Uncharacterized protein); GX51_04462 (Uncharacterized protein); GX51_02844 (Phospho-2-dehydro-3-deoxyheptonate aldolase); GX51_04242 (Beta-N-acetylhexosaminidase); GX51_04063 (Taurine dioxygenase); GX51_03873 (3-phosphoshikimate 1-carboxyvinyltransferase); GX51_03037 (Phospho-2-dehydro-3-deoxyheptonate aldolase); GX51_03036 (Uncharacterized protein); GX51_03000 (AA_permease domain-containing protein); GX51_02651 (Uncharacterized protein); GX51_02641 (Uncharacterized protein); GX51_02309 (AAT family amino acid transporter); GX51_02226 (Uncharacterized protein); GX51_02162 (Zn(2)-C6 fungal-type domain-containing protein); GX51_01920 (Amidase domain-containing protein); GX51_01836 (AAT family amino acid transporter); GX51_01812 (AAT family amino acid transporter); GX51_01324 (Fungal_trans domain-containing protein); GX51_01067 (AA_permease domain-containing protein); GX51_00846 (Kexin); GX51_00678 (Uncharacterized protein); GX51_00309 (AA_permease domain-containing protein); GX51_00007 (Uncharacterized protein); GX51_00039 (Phospho-2-dehydro-3-deoxyheptonate aldolase); GX51_00044 (Uncharacterized protein) -> Amino acid transport across the plasma membrane, and 3-deoxy-7-phosphoheptulonate synthase activity
GX51_07957 (Uncharacterized protein); GX51_08283 (Uncharacterized protein); GX51_06961 (Uncharacterized protein); GX51_08145 (Uncharacterized protein); GX51_08081 (Glutaredoxin domain-containing protein); GX51_07756 (Uncharacterized protein); GX51_07382 (GAT domain-containing protein); GX51_07254 (Uncharacterized protein); GX51_06928 (Uncharacterized protein); GX51_05097 (AAT family amino acid transporter); GX51_06496 (Magnesium transporter); GX51_06339 (SUZ domain-containing protein); GX51_05841 (Uncharacterized protein); GX51_05821 (Uncharacterized protein); GX51_05662 (FAS1 domain-containing protein); GX51_05637 (Uncharacterized protein); GX51_05736 (AA_permease domain-containing protein); GX51_05746 (Uncharacterized protein); GX51_05638 (Uncharacterized protein); GX51_05587 (Uncharacterized protein); GX51_05584 (Uncharacterized protein); GX51_03948 (Amidase); GX51_05531 (Alpha-1,3-glucan synthase); GX51_05369 (AA_permease domain-containing protein); GX51_05116 (Amidase); GX51_04971 (AAT family amino acid transporter); GX51_04837 (AA_permease domain-containing protein); GX51_04658 (Uncharacterized protein); GX51_04462 (Uncharacterized protein); GX51_02844 (Phospho-2-dehydro-3-deoxyheptonate aldolase); GX51_03873 (3-phosphoshikimate 1-carboxyvinyltransferase); GX51_03037 (Phospho-2-dehydro-3-deoxyheptonate aldolase); GX51_03036 (Uncharacterized protein); GX51_03000 (AA_permease domain-containing protein); GX51_02651 (Uncharacterized protein); GX51_02641 (Uncharacterized protein); GX51_02309 (AAT family amino acid transporter); GX51_02226 (Uncharacterized protein); GX51_02162 (Zn(2)-C6 fungal-type domain-containing protein); GX51_01920 (Amidase domain-containing protein); GX51_01836 (AAT family amino acid transporter); GX51_01812 (AAT family amino acid transporter); GX51_01067 (AA_permease domain-containing protein); GX51_00846 (Kexin); GX51_00309 (AA_permease domain-containing protein); GX51_00007 (Uncharacterized protein); GX51_00039 (Phospho-2-dehydro-3-deoxyheptonate aldolase); GX51_00044 (Uncharacterized protein) -> Amino acid transport across the plasma membrane, and 3-deoxy-7-phosphoheptulonate synthase activity
GX51_07957 (Uncharacterized protein); GX51_08283 (Uncharacterized protein); GX51_06961 (Uncharacterized protein); GX51_08081 (Glutaredoxin domain-containing protein); GX51_07254 (Uncharacterized protein); GX51_06928 (Uncharacterized protein); GX51_05097 (AAT family amino acid transporter); GX51_06496 (Magnesium transporter); GX51_05841 (Uncharacterized protein); GX51_05662 (FAS1 domain-containing protein); GX51_05637 (Uncharacterized protein); GX51_05736 (AA_permease domain-containing protein); GX51_05638 (Uncharacterized protein); GX51_05584 (Uncharacterized protein); GX51_03948 (Amidase); GX51_05531 (Alpha-1,3-glucan synthase); GX51_05369 (AA_permease domain-containing protein); GX51_05116 (Amidase); GX51_04971 (AAT family amino acid transporter); GX51_04837 (AA_permease domain-containing protein); GX51_02844 (Phospho-2-dehydro-3-deoxyheptonate aldolase); GX51_03873 (3-phosphoshikimate 1-carboxyvinyltransferase); GX51_03037 (Phospho-2-dehydro-3-deoxyheptonate aldolase); GX51_03036 (Uncharacterized protein); GX51_03000 (AA_permease domain-containing protein); GX51_02651 (Uncharacterized protein); GX51_02641 (Uncharacterized protein); GX51_02309 (AAT family amino acid transporter); GX51_02226 (Uncharacterized protein); GX51_01920 (Amidase domain-containing protein); GX51_01836 (AAT family amino acid transporter); GX51_01812 (AAT family amino acid transporter); GX51_01067 (AA_permease domain-containing protein); GX51_00309 (AA_permease domain-containing protein); GX51_00007 (Uncharacterized protein); GX51_00039 (Phospho-2-dehydro-3-deoxyheptonate aldolase); GX51_00044 (Uncharacterized protein) -> Amino acid transport across the plasma membrane, and 3-deoxy-7-phosphoheptulonate synthase activity
GX51_07957 (Uncharacterized protein); GX51_08283 (Uncharacterized protein); GX51_06961 (Uncharacterized protein); GX51_08081 (Glutaredoxin domain-containing protein); GX51_07254 (Uncharacterized protein); GX51_06928 (Uncharacterized protein); GX51_05097 (AAT family amino acid transporter); GX51_06496 (Magnesium transporter); GX51_05841 (Uncharacterized protein); GX51_05662 (FAS1 domain-containing protein); GX51_05637 (Uncharacterized protein); GX51_05736 (AA_permease domain-containing protein); GX51_05638 (Uncharacterized protein); GX51_05584 (Uncharacterized protein); GX51_03948 (Amidase); GX51_05531 (Alpha-1,3-glucan synthase); GX51_05116 (Amidase); GX51_04971 (AAT family amino acid transporter); GX51_04837 (AA_permease domain-containing protein); GX51_03000 (AA_permease domain-containing protein); GX51_02651 (Uncharacterized protein); GX51_02641 (Uncharacterized protein); GX51_02309 (AAT family amino acid transporter); GX51_02226 (Uncharacterized protein); GX51_01920 (Amidase domain-containing protein); GX51_01836 (AAT family amino acid transporter); GX51_01067 (AA_permease domain-containing protein); GX51_00309 (AA_permease domain-containing protein); GX51_00007 (Uncharacterized protein) -> Amino acid transport across the plasma membrane, and Four repeated domains in the Fasciclin I family of proteins, present in many other contexts.
GX51_08283 (Uncharacterized protein); GX51_06961 (Uncharacterized protein); GX51_06928 (Uncharacterized protein); GX51_05097 (AAT family amino acid transporter); GX51_05841 (Uncharacterized protein); GX51_05637 (Uncharacterized protein); GX51_05736 (AA_permease domain-containing protein); GX51_05638 (Uncharacterized protein); GX51_05584 (Uncharacterized protein); GX51_03948 (Amidase); GX51_05531 (Alpha-1,3-glucan synthase); GX51_05116 (Amidase); GX51_04971 (AAT family amino acid transporter); GX51_04837 (AA_permease domain-containing protein); GX51_03000 (AA_permease domain-containing protein); GX51_02651 (Uncharacterized protein); GX51_02309 (AAT family amino acid transporter); GX51_02226 (Uncharacterized protein); GX51_01920 (Amidase domain-containing protein); GX51_01836 (AAT family amino acid transporter); GX51_01067 (AA_permease domain-containing protein); GX51_00309 (AA_permease domain-containing protein); GX51_00007 (Uncharacterized protein) -> Amino acid permease, and Regulation of cellular amide catabolic process
GX51_08283 (Uncharacterized protein); GX51_06961 (Uncharacterized protein); GX51_06928 (Uncharacterized protein); GX51_05097 (AAT family amino acid transporter); GX51_05841 (Uncharacterized protein); GX51_05637 (Uncharacterized protein); GX51_05638 (Uncharacterized protein); GX51_05584 (Uncharacterized protein); GX51_03948 (Amidase); GX51_05531 (Alpha-1,3-glucan synthase); GX51_05116 (Amidase); GX51_04971 (AAT family amino acid transporter); GX51_02651 (Uncharacterized protein); GX51_02226 (Uncharacterized protein); GX51_01920 (Amidase domain-containing protein); GX51_01836 (AAT family amino acid transporter); GX51_01067 (AA_permease domain-containing protein); GX51_00007 (Uncharacterized protein) -> Amino acid transport across the plasma membrane
GX51_08283 (Uncharacterized protein); GX51_06961 (Uncharacterized protein); GX51_06928 (Uncharacterized protein); GX51_05841 (Uncharacterized protein); GX51_05637 (Uncharacterized protein); GX51_05638 (Uncharacterized protein); GX51_05584 (Uncharacterized protein); GX51_03948 (Amidase); GX51_05531 (Alpha-1,3-glucan synthase); GX51_05116 (Amidase); GX51_02651 (Uncharacterized protein); GX51_01920 (Amidase domain-containing protein); GX51_00007 (Uncharacterized protein) -> Amino acid transport across the plasma membrane
GX51_08283 (Uncharacterized protein); GX51_06928 (Uncharacterized protein); GX51_05841 (Uncharacterized protein); GX51_05637 (Uncharacterized protein); GX51_05638 (Uncharacterized protein); GX51_05584 (Uncharacterized protein); GX51_03948 (Amidase); GX51_00007 (Uncharacterized protein) -> Amylase activity, and Amino acid/polyamine transporter I
GX51_07957 (Uncharacterized protein); GX51_08081 (Glutaredoxin domain-containing protein); GX51_07254 (Uncharacterized protein); GX51_05662 (FAS1 domain-containing protein); GX51_02641 (Uncharacterized protein) -> Four repeated domains in the Fasciclin I family of proteins, present in many other contexts., and Positive regulation of actin filament bundle assembly
GX51_02844 (Phospho-2-dehydro-3-deoxyheptonate aldolase); GX51_03873 (3-phosphoshikimate 1-carboxyvinyltransferase); GX51_03037 (Phospho-2-dehydro-3-deoxyheptonate aldolase); GX51_03036 (Uncharacterized protein); GX51_00039 (Phospho-2-dehydro-3-deoxyheptonate aldolase); GX51_00044 (Uncharacterized protein) -> 3-deoxy-7-phosphoheptulonate synthase activity
GX51_08145 (Uncharacterized protein); GX51_07756 (Uncharacterized protein); GX51_07382 (GAT domain-containing protein); GX51_06339 (SUZ domain-containing protein); GX51_05821 (Uncharacterized protein); GX51_05746 (Uncharacterized protein); GX51_05587 (Uncharacterized protein); GX51_04658 (Uncharacterized protein); GX51_04462 (Uncharacterized protein); GX51_02162 (Zn(2)-C6 fungal-type domain-containing protein); GX51_00846 (Kexin) -> Mixed, incl. Vacuolar protein sorting-associated protein 62, and Signaling by VEGF
GX51_07756 (Uncharacterized protein); GX51_06339 (SUZ domain-containing protein); GX51_05746 (Uncharacterized protein); GX51_04462 (Uncharacterized protein); GX51_00846 (Kexin) -> Mixed, incl. SUZ domain, and Cell aggregation
GX51_08302 (MFS domain-containing protein); GX51_07846 (Uncharacterized protein); GX51_07625 (Uncharacterized protein); GX51_07626 (Uncharacterized protein); GX51_07233 (Uncharacterized protein); GX51_06887 (MFS transporter, DHA1 family, multidrug resistance protein); GX51_05409 (MFS domain-containing protein); GX51_06453 (Uncharacterized protein); GX51_06457 (Uncharacterized protein); GX51_06252 (Uncharacterized protein); GX51_04405 (Uncharacterized protein); GX51_05600 (MFS domain-containing protein); GX51_05604 (Zn(2)-C6 fungal-type domain-containing protein); GX51_05464 (CFEM domain-containing protein); GX51_04746 (MFS domain-containing protein); GX51_04641 (MFS domain-containing protein); GX51_04506 (MFS domain-containing protein); GX51_04443 (Uncharacterized protein); GX51_04378 (Uncharacterized protein); GX51_04070 (Uncharacterized protein); GX51_02491 (Uncharacterized protein); GX51_03796 (Uncharacterized protein); GX51_03518 (Hemerythrin domain-containing protein); GX51_03512 (Hemerythrin domain-containing protein); GX51_03561 (Uncharacterized protein); GX51_03425 (MFS domain-containing protein); GX51_03050 (Uncharacterized protein); GX51_02810 (Hemerythrin domain-containing protein); GX51_01946 (MFS domain-containing protein); GX51_01734 (Uncharacterized protein); GX51_01426 (Uncharacterized protein); GX51_01439 (Uncharacterized protein); GX51_00986 (Uncharacterized protein); GX51_00913 (Uncharacterized protein); GX51_00661 (Uncharacterized protein); GX51_00515 (Uncharacterized protein) -> Amino acid/polyamine transporter I, and Glutathione conjugation
GX51_08302 (MFS domain-containing protein); GX51_07846 (Uncharacterized protein); GX51_07625 (Uncharacterized protein); GX51_07626 (Uncharacterized protein); GX51_07233 (Uncharacterized protein); GX51_06887 (MFS transporter, DHA1 family, multidrug resistance protein); GX51_05409 (MFS domain-containing protein); GX51_06457 (Uncharacterized protein); GX51_04405 (Uncharacterized protein); GX51_05600 (MFS domain-containing protein); GX51_05604 (Zn(2)-C6 fungal-type domain-containing protein); GX51_04746 (MFS domain-containing protein); GX51_04641 (MFS domain-containing protein); GX51_04506 (MFS domain-containing protein); GX51_04378 (Uncharacterized protein); GX51_04070 (Uncharacterized protein); GX51_03796 (Uncharacterized protein); GX51_03518 (Hemerythrin domain-containing protein); GX51_03512 (Hemerythrin domain-containing protein); GX51_03561 (Uncharacterized protein); GX51_03425 (MFS domain-containing protein); GX51_03050 (Uncharacterized protein); GX51_02810 (Hemerythrin domain-containing protein); GX51_01946 (MFS domain-containing protein); GX51_01734 (Uncharacterized protein); GX51_01426 (Uncharacterized protein); GX51_01439 (Uncharacterized protein); GX51_00986 (Uncharacterized protein); GX51_00913 (Uncharacterized protein); GX51_00661 (Uncharacterized protein); GX51_00515 (Uncharacterized protein) -> Amino acid/polyamine transporter I, and Glutathione conjugation
GX51_08302 (MFS domain-containing protein); GX51_07846 (Uncharacterized protein); GX51_07625 (Uncharacterized protein); GX51_07626 (Uncharacterized protein); GX51_07233 (Uncharacterized protein); GX51_06887 (MFS transporter, DHA1 family, multidrug resistance protein); GX51_05409 (MFS domain-containing protein); GX51_06457 (Uncharacterized protein); GX51_05600 (MFS domain-containing protein); GX51_05604 (Zn(2)-C6 fungal-type domain-containing protein); GX51_04746 (MFS domain-containing protein); GX51_04641 (MFS domain-containing protein); GX51_04506 (MFS domain-containing protein); GX51_04378 (Uncharacterized protein); GX51_03796 (Uncharacterized protein); GX51_03518 (Hemerythrin domain-containing protein); GX51_03512 (Hemerythrin domain-containing protein); GX51_03561 (Uncharacterized protein); GX51_03425 (MFS domain-containing protein); GX51_03050 (Uncharacterized protein); GX51_02810 (Hemerythrin domain-containing protein); GX51_01946 (MFS domain-containing protein); GX51_01734 (Uncharacterized protein); GX51_01426 (Uncharacterized protein); GX51_00913 (Uncharacterized protein); GX51_00661 (Uncharacterized protein) -> Amino acid/polyamine transporter I, and Glutathione conjugation
GX51_08302 (MFS domain-containing protein); GX51_07846 (Uncharacterized protein); GX51_07625 (Uncharacterized protein); GX51_07233 (Uncharacterized protein); GX51_06887 (MFS transporter, DHA1 family, multidrug resistance protein); GX51_05409 (MFS domain-containing protein); GX51_06457 (Uncharacterized protein); GX51_05604 (Zn(2)-C6 fungal-type domain-containing protein); GX51_04641 (MFS domain-containing protein); GX51_03796 (Uncharacterized protein); GX51_03518 (Hemerythrin domain-containing protein); GX51_03512 (Hemerythrin domain-containing protein); GX51_03561 (Uncharacterized protein); GX51_03050 (Uncharacterized protein); GX51_02810 (Hemerythrin domain-containing protein); GX51_01946 (MFS domain-containing protein); GX51_01734 (Uncharacterized protein); GX51_01426 (Uncharacterized protein); GX51_00913 (Uncharacterized protein); GX51_00661 (Uncharacterized protein) -> Amino acid/polyamine transporter I, and Hemerythrin-like
GX51_07204 (Uncharacterized protein); GX51_08138 (CMGC/DYRK/YAK protein kinase); GX51_06198 (Protein-tyrosine phosphatase); GX51_07048 (Uncharacterized protein); GX51_06804 (Peptidyl-prolyl cis-trans isomerase); GX51_06556 (Uncharacterized protein); GX51_06558 (Uncharacterized protein); GX51_06332 (Serine/threonine protein kinase); GX51_05698 (WD_REPEATS_REGION domain-containing protein); GX51_05522 (Uncharacterized protein); GX51_03812 (Ubiquitin carboxyl-terminal hydrolase); GX51_04275 (YDG domain-containing protein); GX51_03610 (Ubiquitin carboxyl-terminal hydrolase 7); GX51_01898 (Uncharacterized protein); GX51_03557 (DNA (Cytosine-5-)-methyltransferase); GX51_03190 (Ubiquitin carboxyl-terminal hydrolase 25/28); GX51_02686 (BHLH domain-containing protein); GX51_02682 (Uncharacterized protein); GX51_00260 (Uncharacterized protein); GX51_01879 (AMP-binding domain-containing protein); GX51_01453 (F-box domain-containing protein); GX51_01202 (Peptidyl-prolyl cis-trans isomerase); GX51_01346 (Uncharacterized protein); GX51_00999 (Peptidyl-prolyl cis-trans isomerase); GX51_00985 (Ubiquitin thiolesterase); GX51_00059 (WD repeat-containing protein 68) -> Mixed, incl. Cysteine-type endopeptidase activity, and Peptidyl-threonine phosphorylation
GX51_07204 (Uncharacterized protein); GX51_06198 (Protein-tyrosine phosphatase); GX51_07048 (Uncharacterized protein); GX51_06556 (Uncharacterized protein); GX51_06558 (Uncharacterized protein); GX51_05698 (WD_REPEATS_REGION domain-containing protein); GX51_03812 (Ubiquitin carboxyl-terminal hydrolase); GX51_04275 (YDG domain-containing protein); GX51_03610 (Ubiquitin carboxyl-terminal hydrolase 7); GX51_01898 (Uncharacterized protein); GX51_03557 (DNA (Cytosine-5-)-methyltransferase); GX51_03190 (Ubiquitin carboxyl-terminal hydrolase 25/28); GX51_02686 (BHLH domain-containing protein); GX51_02682 (Uncharacterized protein); GX51_00260 (Uncharacterized protein); GX51_01879 (AMP-binding domain-containing protein); GX51_01453 (F-box domain-containing protein); GX51_01346 (Uncharacterized protein); GX51_00985 (Ubiquitin thiolesterase) -> Mixed, incl. Cysteine-type endopeptidase activity, and Maintenance of DNA methylation
GX51_07626 (Uncharacterized protein); GX51_05600 (MFS domain-containing protein); GX51_04746 (MFS domain-containing protein); GX51_04506 (MFS domain-containing protein); GX51_04378 (Uncharacterized protein); GX51_03425 (MFS domain-containing protein) -> Mixed, incl. Sugar transporter, conserved site, and Amino acid permease, conserved site
GX51_07204 (Uncharacterized protein); GX51_06198 (Protein-tyrosine phosphatase); GX51_07048 (Uncharacterized protein); GX51_06556 (Uncharacterized protein); GX51_05698 (WD_REPEATS_REGION domain-containing protein); GX51_03812 (Ubiquitin carboxyl-terminal hydrolase); GX51_03610 (Ubiquitin carboxyl-terminal hydrolase 7); GX51_01898 (Uncharacterized protein); GX51_03190 (Ubiquitin carboxyl-terminal hydrolase 25/28); GX51_02682 (Uncharacterized protein); GX51_00260 (Uncharacterized protein); GX51_01879 (AMP-binding domain-containing protein) -> Mixed, incl. Cysteine-type endopeptidase activity, and Flavin reductase like domain
GX51_06679 (RING-type domain-containing protein); GX51_07874 (Uncharacterized protein); GX51_07736 (RING-type domain-containing protein); GX51_07583 (Uncharacterized protein); GX51_07153 (Uncharacterized protein); GX51_05739 (N-acetyltransferase domain-containing protein); GX51_07129 (Serine/threonine protein kinase); GX51_06582 (RING-type domain-containing protein); GX51_04838 (JmjC domain-containing protein); GX51_06374 (Uncharacterized protein); GX51_05991 (IF3_C domain-containing protein); GX51_04105 (4HBT domain-containing protein); GX51_05283 (4HBT domain-containing protein); GX51_05225 (RING-type domain-containing protein); GX51_05125 (HECT domain-containing protein); GX51_04814 (Uncharacterized protein); GX51_04492 (Transcriptional repressor NF-X1); GX51_04297 (E3 ubiquitin-protein ligase HECTD2); GX51_04320 (NEK protein kinase); GX51_04294 (RING-type domain-containing protein); GX51_03939 (N-acetyltransferase domain-containing protein); GX51_03923 (Uncharacterized protein); GX51_03148 (RING-type domain-containing protein); GX51_02996 (Uncharacterized protein); GX51_03102 (Solute carrier family 25 (Mitochondrial dicarboxylate transporter), me); GX51_02433 (Uncharacterized protein); GX51_02326 (Uncharacterized protein); GX51_02004 (N-acetyltransferase domain-containing protein); GX51_02255 (Peptidase_S8 domain-containing protein); GX51_02065 (4HBT domain-containing protein); GX51_02199 (F-box domain-containing protein); GX51_01771 (NEK protein kinase); GX51_01383 (RING-type domain-containing protein); GX51_01397 (Solute carrier family 25 (Mitochondrial oxoglutarate transporter), mem); GX51_01162 (4HBT domain-containing protein); GX51_00927 (Uncharacterized protein); GX51_01044 (CFEM domain-containing protein); GX51_00606 (Uncharacterized protein) -> Mixed, incl. Serine-type endopeptidase activity, and Ring finger
GX51_06679 (RING-type domain-containing protein); GX51_07874 (Uncharacterized protein); GX51_07736 (RING-type domain-containing protein); GX51_07583 (Uncharacterized protein); GX51_06582 (RING-type domain-containing protein); GX51_06374 (Uncharacterized protein); GX51_05991 (IF3_C domain-containing protein); GX51_05225 (RING-type domain-containing protein); GX51_04814 (Uncharacterized protein); GX51_04294 (RING-type domain-containing protein); GX51_03923 (Uncharacterized protein); GX51_03148 (RING-type domain-containing protein); GX51_02996 (Uncharacterized protein); GX51_03102 (Solute carrier family 25 (Mitochondrial dicarboxylate transporter), me); GX51_02433 (Uncharacterized protein); GX51_02326 (Uncharacterized protein); GX51_02255 (Peptidase_S8 domain-containing protein); GX51_01383 (RING-type domain-containing protein); GX51_01397 (Solute carrier family 25 (Mitochondrial oxoglutarate transporter), mem); GX51_01044 (CFEM domain-containing protein); GX51_00606 (Uncharacterized protein) -> Subtilase family, and Zinc finger, RING-type
GX51_06679 (RING-type domain-containing protein); GX51_07874 (Uncharacterized protein); GX51_07736 (RING-type domain-containing protein); GX51_07583 (Uncharacterized protein); GX51_06582 (RING-type domain-containing protein); GX51_06374 (Uncharacterized protein); GX51_05225 (RING-type domain-containing protein); GX51_04814 (Uncharacterized protein); GX51_04294 (RING-type domain-containing protein); GX51_03148 (RING-type domain-containing protein); GX51_02996 (Uncharacterized protein); GX51_02326 (Uncharacterized protein); GX51_02255 (Peptidase_S8 domain-containing protein); GX51_01383 (RING-type domain-containing protein); GX51_01044 (CFEM domain-containing protein); GX51_00606 (Uncharacterized protein) -> Subtilase family, and Zinc finger, RING-type
